Prephenate biosynthesis in Xenorhabdus vietnamensis

Class: Metabolic intermediate biosynthesis. Proteins placed by automatic annotation (unreviewed entries).

Sub-pathway: prephenate from chorismate
Step 1 of 1: chorismate mutase (EC 5.4.99.5); prephenate dehydrogenase (EC 1.3.1.12). Genes: Xvie_00651 (A0A1Y2SIX0)
  chorismate = prephenate [RHEA:13897]
  prephenate + NAD(+) = 3-(4-hydroxyphenyl)pyruvate + CO2 + NADH [RHEA:13869]
Step 1 of 1: chorismate mutase (EC 5.4.99.5); prephenate dehydratase (EC 4.2.1.51). Genes: Xvie_00650 (A0A1Y2SK94)
  chorismate = prephenate [RHEA:13897]
  prephenate + H(+) = 3-phenylpyruvate + CO2 + H2O [RHEA:21648]
